A KEGG organism pathway
Organism: Devosia ginsengisoli (Prokaryotes > Bacteria > Alphaproteobacteria > Devosia)
Genes are placed on KEGG's reference pathway by orthology. The organism may not use every step.

## Genes
- FPZ08_13580: 16S ribosomal RNA [K01977]
- FPZ08_13565: 23S ribosomal RNA [K01980]
- rrf (FPZ08_13560): 5S ribosomal RNA [K01985]
- FPZ08_17385: 30S ribosomal protein S1 [K02945]
- rpsB (FPZ08_06285): 30S ribosomal protein S2 [K02967]
- rpsC (FPZ08_06700): 30S ribosomal protein S3 [K02982]
- rpsD (FPZ08_08265): 30S ribosomal protein S4 [K02986]
- FPZ08_06645: 30S ribosomal protein S5 [K02988]
- FPZ08_03165: 30S ribosomal protein S6 [K02990]
- rpsG (FPZ08_06750): 30S ribosomal protein S7 [K02992]
- rpsH (FPZ08_06660): 30S ribosomal protein S8 [K02994]
- rpsI (FPZ08_04095): 30S ribosomal protein S9 [K02996]
- rpsJ (FPZ08_06735): 30S ribosomal protein S10 [K02946]
- rpsK (FPZ08_06615): 30S ribosomal protein S11 [K02948]
- FPZ08_06755: 30S ribosomal protein S12 [K02950]
- rpsM (FPZ08_06620): 30S ribosomal protein S13 [K02952]
- rpsN (FPZ08_06665): 30S ribosomal protein S14 [K02954]
- rpsO (FPZ08_16775): 30S ribosomal protein S15 [K02956]
- rpsP (FPZ08_15840): 30S ribosomal protein S16 [K02959]
- rpsQ (FPZ08_06685): 30S ribosomal protein S17 [K02961]
- rpsR (FPZ08_03160): 30S ribosomal protein S18 [K02963]
- rpsS (FPZ08_06710): 30S ribosomal protein S19 [K02965]
- FPZ08_17215: 30S ribosomal protein S20 [K02968]
- rpsU (FPZ08_07080): 30S ribosomal protein S21 [K02970]
- rpsU (FPZ08_12080): 30S ribosomal protein S21 [K02970]
- FPZ08_06790: 50S ribosomal protein L1 [K02863]
- rplB (FPZ08_06715): 50S ribosomal protein L2 [K02886]
- rplD (FPZ08_06725): 50S ribosomal protein L4 [K02926]
- rplE (FPZ08_06670): 50S ribosomal protein L5 [K02931]
- FPZ08_06655: 50S ribosomal protein L6 [K02933]
- FPZ08_03155: 50S ribosomal protein L9 [K02939]
- FPZ08_06785: 50S ribosomal protein L10 [K02864]
- rplK (FPZ08_06795): 50S ribosomal protein L11 [K02867]
- FPZ08_06780: 50S ribosomal protein L7/L12 [K02935]
- rplM (FPZ08_04090): 50S ribosomal protein L13 [K02871]
- rplN (FPZ08_06680): 50S ribosomal protein L14 [K02874]
- FPZ08_06635: 50S ribosomal protein L15 [K02876]
- rplP (FPZ08_06695): 50S ribosomal protein L16 [K02878]
- FPZ08_06605: 50S ribosomal protein L17 [K02879]
- FPZ08_06650: 50S ribosomal protein L18 [K02881]
- rplS (FPZ08_16245): 50S ribosomal protein L19 [K02884]
- rplT (FPZ08_17540): 50S ribosomal protein L20 [K02887]
- FPZ08_15470: 50S ribosomal protein L21 [K02888]
- FPZ08_06705: 50S ribosomal protein L22 [K02890]
- FPZ08_06720: 50S ribosomal protein L23 [K02892]
- FPZ08_06675: 50S ribosomal protein L24 [K02895]
- FPZ08_10115: 50S ribosomal protein L25/general stress protein Ctc [K02897]
- FPZ08_15475: 50S ribosomal protein L27 [K02899]
- FPZ08_13715: 50S ribosomal protein L28 [K02902]
- FPZ08_06690: 50S ribosomal protein L29 [K02904]
- rpmD (FPZ08_06640): 50S ribosomal protein L30 [K02907]
- FPZ08_12005: 50S ribosomal protein L31 [K02909]
- FPZ08_14085: 50S ribosomal protein L32 [K02911]
- rpmG (FPZ08_05845): 50S ribosomal protein L33 [K02913]
- FPZ08_19270: 50S ribosomal protein L34 [K02914]
- rpmI (FPZ08_17535): 50S ribosomal protein L35 [K02916]
- FPZ08_12340: 50S ribosomal protein L36 [K02919]

This pathway is Ribosome - Devosia ginsengisoli.
KEGG pathway dea03010
Class: Genetic Information Processing > Translation
